One subsystem of EMBL GEMs Saccharothrix espanaensis DSM 44229 type strain DSM 44229, a genome-scale metabolic model of Saccharothrix espanaensis DSM 44229 type strain DSM 44229: 14 reactions and 27 genes.
The model file names no subsystems; reactions are grouped by the subsystem or pathway that their identifiers have in BiGG, VMH, KEGG or MetaCyc, so a group may be only a fragment of its pathway.

- L-Aspartate + ATP <-> 4-Phospho-L-aspartate + ADP in the cytosol. Aspartate kinase (EC 2.7.2.4), encoded by WP_015097701.1.
- L-Aspartate 4-semialdehyde + NADP+ + Phosphate <-> 4-Phospho-L-aspartate + H+ + NADPH in the cytosol. Aspartate-semialdehyde dehydrogenase (EC 1.2.1.11), encoded by WP_015097702.1.
- L-Allo-threonine + NADP+ <-> L-2-Amino-3-oxobutanoate + H+ + NADPH in the cytosol. L-allo-threonine dehydrogenase (EC 1.1.1.381), encoded by WP_015105445.1.
- L-Homoserine + NADP+ <-> L-Aspartate 4-semialdehyde + H+ + NADPH in the cytosol. Homoserine dehydrogenase (NADPH) (EC 1.1.1.3), encoded by WP_015104712.1.
- L-Aspartate 4-semialdehyde + Pyruvate -> 2,3-Dihydrodipicolinate + H+ + 2 H2O in the cytosol. Dihydrodipicolinate synthase, encoded by WP_015100831.1 or WP_015103994.1 or WP_015104300.1.
- 2,3-Dihydrodipicolinate + H+ + NADPH -> NADP+ + 2,3,4,5-Tetrahydrodipicolinate in the cytosol. Dihydrodipicolinate reductase (NADPH) (EC 1.3.1.26), encoded by WP_015104315.1.
- H2O + Succinyl-CoA + 2,3,4,5-Tetrahydrodipicolinate -> CoA + N-Succinyl-2-L-amino-6-oxoheptanedioate in the cytosol. Tetrahydrodipicolinate succinylase (EC 2.3.1.117), encoded by WP_015098300.1 or WP_015099956.1 or WP_015099958.1.
- 2-Oxoglutarate + N-Succinyl-LL-2,6-diaminoheptanedioate <-> L-Glutamate + N-Succinyl-2-L-amino-6-oxoheptanedioate in the cytosol. Succinyldiaminopimelate transaminase (EC 2.6.1.17), encoded by WP_015098299.1 or WP_015105466.1.
- ATP + L-Homoserine -> ADP + H+ + O-Phospho-L-homoserine in the cytosol. Homoserine kinase (EC 2.7.1.39), encoded by WP_041315269.1.
- H2O + O-Phospho-L-homoserine -> Phosphate + L-Threonine in the cytosol. Threonine synthase (EC 4.2.3.1), encoded by WP_015098877.1 or WP_015103256.1 or WP_015104711.1.
- H2O + N-Succinyl-LL-2,6-diaminoheptanedioate -> LL-2,6-Diaminoheptanedioate + Succinate in the cytosol. Succinyl-diaminopimelate desuccinylase (EC 3.5.1.18), encoded by WP_015101647.1 or WP_015103040.1 or WP_015103787.1 or WP_051075931.1.
- LL-2,6-Diaminoheptanedioate <-> Meso-2,6-Diaminoheptanedioate in the cytosol. Diaminopimelate epimerase (EC 5.1.1.7), encoded by WP_015099136.1 or WP_015101918.1.
- Meso-2,6-Diaminoheptanedioate + H+ -> CO2 + L-Lysine in the cytosol. Diaminopimelate decarboxylase (EC 4.1.1.20), encoded by WP_015100654.1 or WP_015104713.1 or WP_015105502.1.
- H+ + L-Lysine -> 1,5-Diaminopentane + CO2 in the cytosol. Lysine decarboxylase (EC 4.1.1.18), encoded by WP_041317975.1.

Genes: WP_015097702.1, WP_015097701.1, WP_015105445.1, WP_015100654.1, WP_015104713.1, WP_015105502.1, WP_015099136.1, WP_015101918.1, WP_015104315.1, WP_015100831.1, WP_015103994.1, WP_015104300.1, WP_015104712.1, WP_041315269.1, WP_041317975.1, WP_015101647.1, WP_015103040.1, WP_015103787.1, WP_051075931.1, WP_015098299.1, WP_015105466.1, WP_015098300.1, WP_015099956.1, WP_015099958.1, WP_015098877.1, WP_015103256.1, WP_015104711.1

Subsystem: Threonine and Lysine Metabolism